Organism: Roseivirga misakiensis. Proteins placed by automatic annotation (unreviewed entries).

Sub-pathway: S-adenosylmethioninamine from S-adenosyl-L-methionine
Step 1 of 1: adenosylmethionine decarboxylase (EC 4.1.1.50). Genes: speE (BFP71_13240, A0A1E5SZ80)
  S-adenosyl-L-methionine + H(+) = S-adenosyl 3-(methylsulfanyl)propylamine + CO2 [RHEA:15981]

Pathway: S-adenosylmethioninamine biosynthesis (amine and polyamine biosynthesis) in Roseivirga misakiensis.
